# alpha-Linolenic acid metabolism - Podospora pseudocomata
KEGG pathway ppsd00592
Organism: Podospora pseudocomata (Eukaryotes > Fungi > Ascomycetes > Sordariomycetes)
The steps and any description are KEGG's general ones. This genome's genes are matched to them by orthology.
Class: Metabolism > Lipid metabolism

Reactions
3-Oxo-OPC8-CoA => OPC6-CoA. OPC6-CoA + Acetyl-CoA <=> CoA + 3-Oxo-OPC8-CoA (R07891, EC 2.3.1.16). Catalysed by acetyl-CoA acyltransferase 1: QC762_0065760 (87903339), POT1 (87903352), QC762_300540 (87908276).
3-Oxo-OPC6-CoA => OPC4-CoA. OPC4-CoA + Acetyl-CoA <=> CoA + 3-Oxo-OPC6-CoA (R07895, EC 2.3.1.16). Catalysed by acetyl-CoA acyltransferase 1: QC762_0065760, POT1, QC762_300540.
3-Oxo-OPC4-CoA => (+)-7-Isojasmonic acid CoA. (+)-7-Isojasmonic acid CoA + Acetyl-CoA <=> CoA + 3-Oxo-OPC4-CoA (R07899, EC 2.3.1.16). Catalysed by acetyl-CoA acyltransferase 1: QC762_0065760, POT1, QC762_300540.
Phosphatidylcholine => (9Z,12Z,15Z)-Octadecatrienoic acid. Phosphatidylcholine + H2O <=> 1-Acyl-sn-glycero-3-phosphocholine + (9Z,12Z,15Z)-Octadecatrienoic acid (R07859, EC 3.1.1.4). Catalysed by TAG lipase / steryl ester hydrolase / phospholipase A2 / LPA acyltransferase: TGL5 (87910812); cytosolic phospholipase A2: QC762_304760 (87908680).
